KEGG_AUTOPHAGY-RELATED_PROTEIN_4
Populus trichocarpa, PlantGSEA

autophagy-related protein 4

Genes (2):
- Potri.017G000500
- Potri.007G147100
